Urea cycle in Paenibacillus antri

Class: Nitrogen metabolism. Proteins placed by automatic annotation (unreviewed entries).

Sub-pathway: L-ornithine and urea from L-arginine
Step 1 of 1: arginase (EC 3.5.3.1). Genes: rocF (FE782_21205, A0A5R9G569)
  L-arginine + H2O = urea + L-ornithine [RHEA:20569]
